Histidine metabolism - Citrobacter amalonaticus Y19
KEGG pathway cama00340
Organism: Citrobacter amalonaticus Y19 (Prokaryotes > Bacteria > Enterobacteria > Citrobacter)
Genes are placed on KEGG's reference pathway by orthology. The organism may not use every step.
Class: Metabolism > Amino acid metabolism

[Histidine biosynthesis, PRPP => histidine (module M00026, complete in this genome)]
Step 1: 5-Phospho-alpha-D-ribose 1-diphosphate <=> 1-(5-Phospho-D-ribosyl)-ATP. 1-(5-Phospho-D-ribosyl)-ATP + Diphosphate <=> ATP + 5-Phospho-alpha-D-ribose 1-diphosphate (R01071, EC 2.4.2.17). Catalysed by ATP phosphoribosyltransferase: hisG (F384_10880).
Step 2: 1-(5-Phospho-D-ribosyl)-ATP => Phosphoribosyl-AMP. 1-(5-Phospho-D-ribosyl)-ATP + H2O <=> Phosphoribosyl-AMP + Diphosphate (R04035, EC 3.6.1.31). Catalysed by phosphoribosyl-AMP cyclohydrolase / phosphoribosyl-ATP pyrophosphohydrolase: F384_10915.
Step 3: Phosphoribosyl-AMP => 5-(5-Phospho-D-ribosylaminoformimino)-1-(5-phosphoribosyl)-imidazole-4-carboxamide. Phosphoribosyl-AMP + H2O <=> 5-(5-Phospho-D-ribosylaminoformimino)-1-(5-phosphoribosyl)-imidazole-4-carboxamide (R04037, EC 3.5.4.19). Catalysed by phosphoribosyl-AMP cyclohydrolase / phosphoribosyl-ATP pyrophosphohydrolase: F384_10915.
Step 4: 5-(5-Phospho-D-ribosylaminoformimino)-1-(5-phosphoribosyl)-imidazole-4-carboxamide <=> N-(5'-Phospho-D-1'-ribulosylformimino)-5-amino-1-(5''-phospho-D-ribosyl)-4-imidazolecarboxamide (R04640, EC 5.3.1.16). Catalysed by phosphoribosylformimino-5-aminoimidazole carboxamide ribotide isomerase: F384_10905.
Step 5: N-(5'-Phospho-D-1'-ribulosylformimino)-5-amino-1-(5''-phospho-D-ribosyl)-4-imidazolecarboxamide => D-erythro-1-(Imidazol-4-yl)glycerol 3-phosphate. N-(5'-Phospho-D-1'-ribulosylformimino)-5-amino-1-(5''-phospho-D-ribosyl)-4-imidazolecarboxamide + L-Glutamine <=> D-erythro-1-(Imidazol-4-yl)glycerol 3-phosphate + 1-(5'-Phosphoribosyl)-5-amino-4-imidazolecarboxamide + L-Glutamate (R04558, EC 4.3.2.10). Catalysed by imidazole glycerol-phosphate synthase subunit HisF: F384_10910; imidazole glycerol-phosphate synthase subunit HisH: hisH (F384_10900).
Step 6: D-erythro-1-(Imidazol-4-yl)glycerol 3-phosphate => 3-(Imidazol-4-yl)-2-oxopropyl phosphate. D-erythro-1-(Imidazol-4-yl)glycerol 3-phosphate <=> 3-(Imidazol-4-yl)-2-oxopropyl phosphate + H2O (R03457, EC 4.2.1.19). Catalysed by imidazoleglycerol-phosphate dehydratase / histidinol-phosphatase: F384_10895.
Step 7: 3-(Imidazol-4-yl)-2-oxopropyl phosphate <=> L-Histidinol phosphate. L-Histidinol phosphate + 2-Oxoglutarate <=> 3-(Imidazol-4-yl)-2-oxopropyl phosphate + L-Glutamate (R03243, EC 2.6.1.9). Catalysed by histidinol-phosphate aminotransferase: F384_10890.
Step 8: L-Histidinol phosphate => L-Histidinol. L-Histidinol phosphate + H2O <=> L-Histidinol + Orthophosphate (R03013, EC 3.1.3.15). Catalysed by imidazoleglycerol-phosphate dehydratase / histidinol-phosphatase: F384_10895.
Step 9: L-Histidinol => L-Histidinal. L-Histidinol + NAD+ <=> L-Histidinal + NADH + H+ (R03012, EC 1.1.1.23). Catalysed by histidinol dehydrogenase: hisD (F384_10885).
Step 10: L-Histidinal => L-Histidine. L-Histidinal + H2O + NAD+ <=> L-Histidine + NADH + H+ (R01163, EC 1.1.1.23). Catalysed by histidinol dehydrogenase: hisD.

[Histidine degradation, histidine => N-formiminoglutamate => glutamate (module M00045, complete in this genome)]
Step 1: L-Histidine => Urocanate. L-Histidine <=> Urocanate + Ammonia (R01168, EC 4.3.1.3). Catalysed by histidine ammonia-lyase: F384_03525.
Step 2: Urocanate => 4-Imidazolone-5-propanoate. 4-Imidazolone-5-propanoate <=> Urocanate + H2O (R02914, EC 4.2.1.49). Catalysed by urocanate hydratase: F384_03520.
Step 3: 4-Imidazolone-5-propanoate => N-Formimino-L-glutamate. 4-Imidazolone-5-propanoate + H2O <=> N-Formimino-L-glutamate (R02288, EC 3.5.2.7). Catalysed by imidazolonepropionase: F384_03505.
Step 4: N-Formimino-L-glutamate => N-Formyl-L-glutamate. Reaction R02286. No gene is listed for this step.
Step 5: N-Formyl-L-glutamate => L-Glutamate. Reaction R00525. No gene is listed for this step.
  Alternative to steps 4-5: N-Formimino-L-glutamate => L-Glutamate. N-Formimino-L-glutamate + H2O <=> L-Glutamate + Formamide (R02285, EC 3.5.3.8). Catalysed by formiminoglutamase: F384_03510.

[Further reactions]
  Urocanate => Dihydrourocanate. Dihydrourocanate + Acceptor <=> Urocanate + Reduced acceptor (R10330, EC 1.3.99.33). Catalysed by urocanate reductase: F384_13015.

[Modules complete in this genome]
  Histidine biosynthesis, PRPP => histidine (M00026)
  Histidine degradation, histidine => N-formiminoglutamate => glutamate (M00045)
